Organism: Mytilinidion resinicola. Proteins placed by automatic annotation (unreviewed entries).

Sub-pathway: 2-oxobutanoate from L-threonine
Step 1 of 1: threonine ammonia-lyase (EC 4.3.1.19). Genes: BDZ99DRAFT_566937 (A0A6A6Z1Q3)
  L-threonine = 2-oxobutanoate + NH4(+) [RHEA:22108]

Sub-pathway: L-isoleucine from 2-oxobutanoate
Step 1 of 4: acetolactate synthase (EC 2.2.1.6). Genes: BDZ99DRAFT_575852 (A0A6A6Y5I6), BDZ99DRAFT_488438 (A0A6A6YLR1)
  2 pyruvate + H(+) = (2S)-2-acetolactate + CO2 [RHEA:25249]
Step 2 of 4: ketol-acid reductoisomerase (NADP(+)) (EC 1.1.1.86); ketol-acid reductoisomerase [NAD(P)(+)] (EC 1.1.1.383). Genes: BDZ99DRAFT_460915 (A0A6A6YT94)
  (2R)-2,3-dihydroxy-3-methylbutanoate + NADP(+) = (2S)-2-acetolactate + NADPH + H(+) [RHEA:22068]
  (2R,3R)-2,3-dihydroxy-3-methylpentanoate + NADP(+) = (S)-2-ethyl-2-hydroxy-3-oxobutanoate + NADPH + H(+) [RHEA:13493]
Step 3 of 4: dihydroxy-acid dehydratase (EC 4.2.1.9). Genes: BDZ99DRAFT_506020 (A0A6A6Z6P4)
  (2R)-2,3-dihydroxy-3-methylbutanoate = 3-methyl-2-oxobutanoate + H2O [RHEA:24809]
  (2R,3R)-2,3-dihydroxy-3-methylpentanoate = (S)-3-methyl-2-oxopentanoate + H2O [RHEA:27694]
Step 3 of 4: dihydroxy-acid dehydratase (EC 4.2.1.9). Genes: BDZ99DRAFT_418091 (A0A6A6YJL2)
  (2R,3R)-2,3-dihydroxy-3-methylpentanoate = (S)-3-methyl-2-oxopentanoate + H2O [RHEA:27694]
  (2R)-2,3-dihydroxy-3-methylbutanoate = 3-methyl-2-oxobutanoate + H2O [RHEA:24809]

Not placed at a step:
Other members. Genes: BDZ99DRAFT_520897 (A0A6A6YLX1)

Pathway: L-isoleucine biosynthesis (amino-acid biosynthesis) in Mytilinidion resinicola.
